Cellular respiration > oxidative phosphorylation > NADH dehydrogenase complex > non-core modules > alpha subcomplex > component NDUFA13
Malus domestica, MapMan bin assignment (PLAZA 5.0)

Identifier: 2.4.1.4.1.10
Parent bin: Cellular respiration > oxidative phosphorylation > NADH dehydrogenase complex > non-core modules > alpha subcomplex

Genes assigned to this bin (2):
- MD13G1228700
- MD16G1234000
